Protein biosynthesis > translation elongation > eEF2 mRNA-translocation factor activity > regulatory eEF2 diphthamide-modification > diphthine methyl ester synthase (DPH5)
Trifolium pratense, MapMan bin assignment (PLAZA 5.0)

Identifier: 17.5.2.2.5
Parent bin: Protein biosynthesis > translation elongation > eEF2 mRNA-translocation factor activity > regulatory eEF2 diphthamide-modification

Genes assigned to this bin (1):
- TPR.G34539
